UMP biosynthesis via salvage pathway in Botrimarina hoheduenensis

Class: Pyrimidine metabolism. Proteins placed by automatic annotation (unreviewed entries).

Sub-pathway: UMP from uracil
Step 1 of 1: uracil phosphoribosyltransferase (EC 2.4.2.9). Genes: upp (Pla111_28550, A0A5C5VW15)
  UMP + diphosphate = 5-phospho-alpha-D-ribose 1-diphosphate + uracil [RHEA:13017]
